# RNA biosynthesis > RNA polymerase II-dependent transcription > transcription initiation > TFIIh basal transcription factor complex > core module > component TFB2

Organism: Petunia axillaris
Source: MapMan bin assignment (PLAZA 5.0)

Genes assigned to this bin (1):
- Peaxi162Scf00736g00425

Identifier: 15.3.3.5.1.5
Parent bin: RNA biosynthesis > RNA polymerase II-dependent transcription > transcription initiation > TFIIh basal transcription factor complex > core module
